Triacylglycerol biosynthesis in Streptomyces jeddahensis

Class: Glycerolipid metabolism. Proteins placed by automatic annotation (unreviewed entries).

Member: diacylglycerol O-acyltransferase (EC 2.3.1.20). Genes: STSP_03080 (A0A177HZV5)
  an acyl-CoA + a 1,2-diacyl-sn-glycerol = a triacyl-sn-glycerol + CoA [RHEA:10868]
